UMP biosynthesis via de novo pathway in Methylovulum psychrotolerans

Class: Pyrimidine metabolism. Proteins placed by automatic annotation (unreviewed entries).

Sub-pathway: (S)-dihydroorotate from bicarbonate
Step 1 of 3: carbamoyl-phosphate synthase (glutamine-hydrolyzing) (EC 6.3.5.5); glutaminase (EC 3.5.1.2). Genes: carA (AADEFJLK_02530, A0A2S5CLH3)
  hydrogencarbonate + L-glutamine + 2 ATP + H2O = carbamoyl phosphate + L-glutamate + 2 ADP + phosphate + 2 H(+) [RHEA:18633]
  L-glutamine + H2O = L-glutamate + NH4(+) [RHEA:15889]
Step 1 of 3: carbamoyl-phosphate synthase (glutamine-hydrolyzing) (EC 6.3.5.5); carbamoyl-phosphate synthase (ammonia) (EC 6.3.4.16). Genes: carB (AADEFJLK_02533, A0A1Z4C0W0)
  hydrogencarbonate + L-glutamine + 2 ATP + H2O = carbamoyl phosphate + L-glutamate + 2 ADP + phosphate + 2 H(+) [RHEA:18633]
  hydrogencarbonate + NH4(+) + 2 ATP = carbamoyl phosphate + 2 ADP + phosphate + 2 H(+) [RHEA:18029]
Step 2 of 3: aspartate carbamoyltransferase (EC 2.1.3.2). Genes: pyrB (AADEFJLK_00132, A0A2S5CQP4)
  carbamoyl phosphate + L-aspartate = N-carbamoyl-L-aspartate + phosphate + H(+) [RHEA:20013]
Step 3 of 3: dihydroorotase (EC 3.5.2.3). Genes: pyrC (AADEFJLK_01506, A0A2S5CQ26)
  (S)-dihydroorotate + H2O = N-carbamoyl-L-aspartate + H(+) [RHEA:24296]

Sub-pathway: orotate from (S)-dihydroorotate (quinone route)
Step 1 of 1: dihydroorotate dehydrogenase (quinone) (EC 1.3.5.2). Genes: pyrD (AADEFJLK_00812, A0A2S5CSH4)
  (S)-dihydroorotate + a quinone = orotate + a quinol [RHEA:30187]

Sub-pathway: UMP from orotate
Step 1 of 2: orotate phosphoribosyltransferase (EC 2.4.2.10). Genes: pyrE (AADEFJLK_00920, A0A1Z4BWF9)
  orotidine 5'-phosphate + diphosphate = orotate + 5-phospho-alpha-D-ribose 1-diphosphate [RHEA:10380]
Step 2 of 2: orotidine-5'-phosphate decarboxylase (EC 4.1.1.23). Genes: pyrF (AADEFJLK_04273, A0A2S5CGI9)
  orotidine 5'-phosphate + H(+) = UMP + CO2 [RHEA:11596]

Not placed at a step:
Other members. Genes: AADEFJLK_04594 (A0A2S5CFU7)
